A KEGG organism pathway
Organism: Psychrobacter raelei (Prokaryotes > Bacteria > other Gammaproteobacteria > Psychrobacter)
Genes are placed on KEGG's reference pathway by orthology. The organism may not use every step.
Only part of this genome's gene assignments is listed here.

[Genes]
  rplA (MN210_14095): large subunit ribosomal protein L1 [K02863]
  rplJ (MN210_14090): large subunit ribosomal protein L10 [K02864]
  rplK (MN210_14100): large subunit ribosomal protein L11 [K02867]
  rplN (MN210_02840): large subunit ribosomal protein L14 [K02874]
  rplO (MN210_02885): large subunit ribosomal protein L15 [K02876]
  rplP (MN210_02825): large subunit ribosomal protein L16 [K02878]
  rplQ (MN210_02920): large subunit ribosomal protein L17 [K02879]
  rplR (MN210_02870): large subunit ribosomal protein L18 [K02881]
  rplB (MN210_02805): large subunit ribosomal protein L2 [K02886]
  rplT (MN210_15935): large subunit ribosomal protein L20 [K02887]
  rplU (MN210_06065): large subunit ribosomal protein L21 [K02888]
  rplV (MN210_02815): large subunit ribosomal protein L22 [K02890]
  rplW (MN210_02800): large subunit ribosomal protein L23 [K02892]
  rplX (MN210_02845): large subunit ribosomal protein L24 [K02895]
  rpmA (MN210_06070): large subunit ribosomal protein L27 [K02899]
  rpmB (MN210_04075): large subunit ribosomal protein L28 [K02902]
  rpmC (MN210_02830): large subunit ribosomal protein L29 [K02904]
  rplC (MN210_02790): large subunit ribosomal protein L3 [K02906]
  rpmD (MN210_02880): large subunit ribosomal protein L30 [K02907]
  rpmF (MN210_02940): large subunit ribosomal protein L32 [K02911]
  rpmG (MN210_04070): large subunit ribosomal protein L33 [K02913]
  rpmH (MN210_16430): large subunit ribosomal protein L34 [K02914]
  rpmI (MN210_15940): large subunit ribosomal protein L35 [K02916]
  rpmJ (MN210_02895): large subunit ribosomal protein L36 [K02919]
  ykgO (MN210_13340): large subunit ribosomal protein L36 [K02919]
  rplE (MN210_02850): large subunit ribosomal protein L5 [K02931]
  rplL (MN210_14085): large subunit ribosomal protein L7/L12 [K02935]
  rplI (MN210_10870): large subunit ribosomal protein L9 [K02939]
  rpsA (MN210_10515): small subunit ribosomal protein S1 [K02945]
  rpsK (MN210_02905): small subunit ribosomal protein S11 [K02948]
  rpsL (MN210_12760): small subunit ribosomal protein S12 [K02950]
  rpsM (MN210_02900): small subunit ribosomal protein S13 [K02952]
  rpsN (MN210_02855): small subunit ribosomal protein S14 [K02954]
  rpsO (MN210_01070): small subunit ribosomal protein S15 [K02956]
  rpsP (MN210_01260): small subunit ribosomal protein S16 [K02959]
  rpsQ (MN210_02835): small subunit ribosomal protein S17 [K02961]
  rpsR (MN210_10865): small subunit ribosomal protein S18 [K02963]
  rpsS (MN210_02810): small subunit ribosomal protein S19 [K02965]
  rpsB (MN210_03830): small subunit ribosomal protein S2 [K02967]
  rpsT (MN210_06405): small subunit ribosomal protein S20 [K02968]
  rpsU (MN210_02380): small subunit ribosomal protein S21 [K02970]
  rpsC (MN210_02820): small subunit ribosomal protein S3 [K02982]
  rpsD (MN210_02910): small subunit ribosomal protein S4 [K02986]
  rpsE (MN210_02875): small subunit ribosomal protein S5 [K02988]
  rpsF (MN210_10860): small subunit ribosomal protein S6 [K02990]
  rpsG (MN210_12755): small subunit ribosomal protein S7 [K02992]
  rpsH (MN210_02860): small subunit ribosomal protein S8 [K02994]
  rpsI (MN210_05485): small subunit ribosomal protein S9 [K02996]

This pathway is Ribosome - Psychrobacter raelei.
KEGG pathway prae03010
Class: Genetic Information Processing > Translation
